Pathway: D-Amino acid metabolism - Pectobacterium parmentieri RNS 08-42-1A
KEGG pathway ppar00470
Organism: Pectobacterium parmentieri RNS 08-42-1A (Prokaryotes > Bacteria > Enterobacteria > Pectobacterium)
The steps and any description are KEGG's general ones. This genome's genes are matched to them by orthology.
Class: Metabolism > Metabolism of other amino acids

## Reactions
D-Ornithine <=> 5-Amino-2-oxopentanoic acid. D-Ornithine + 2-Oxo acid <=> 5-Amino-2-oxopentanoic acid + D-Amino acid (R02459, EC 2.6.1.21). Catalysed by D-alanine transaminase: A8F97_11850.
D-Arginine <=> 5-Guanidino-2-oxopentanoate. D-Arginine + 2-Oxo acid <=> 5-Guanidino-2-oxopentanoate + D-Amino acid (R02924, EC 2.6.1.21). Catalysed by D-alanine transaminase: A8F97_11850.
L-Arginine <=> D-Arginine (R00567, EC 5.1.1.10). Catalysed by amino-acid racemase: A8F97_02850.
L-Alanine <=> D-Alanine (R00401, EC 5.1.1.1). Catalysed by alanine racemase: A8F97_00465.
D-Alanine <=> Pyruvate. D-Alanine + 2-Oxoglutarate <=> Pyruvate + D-Glutamate (R01148, EC 2.6.1.21). Catalysed by D-alanine transaminase: A8F97_11850.
D-Alanine => D-Alanyl-D-alanine. ATP + 2 D-Alanine <=> ADP + Orthophosphate + D-Alanyl-D-alanine (R01150, EC 6.3.2.4). Catalysed by D-alanine-D-alanine ligase: ddl (A8F97_22615).
D-Alanine <=> Pyruvate. D-Amino acid + Pyruvate <=> 2-Oxo acid + D-Alanine (R01344, EC 2.6.1.21). Catalysed by D-alanine transaminase: A8F97_11850.
D-Alanine => O-D-Alanyl-poly(ribitol phosphate). ATP + D-Alanine + Poly(ribitol phosphate) <=> AMP + Diphosphate + O-D-Alanyl-poly(ribitol phosphate) (R02718, EC 6.1.1.13). Catalysed by D-alanine--poly(phosphoribitol) ligase subunit 1: A8F97_12055; D-alanine--poly(phosphoribitol) ligase subunit 2: A8F97_12050.
L-Aspartate <=> D-Aspartate (R00491, EC 5.1.1.13). Catalysed by aspartate racemase: A8F97_09760, A8F97_09885, A8F97_05280.
L-Glutamine <=> D-Glutamine (R00579, EC 5.1.1.10). Catalysed by amino-acid racemase: A8F97_02850.
D-Glutamate => UDP-N-acetylmuramoyl-L-alanyl-D-glutamate. ATP + UDP-N-acetylmuramoyl-L-alanine + D-Glutamate <=> ADP + Orthophosphate + UDP-N-acetylmuramoyl-L-alanyl-D-glutamate (R02783, EC 6.3.2.9). Catalysed by UDP-N-acetylmuramoylalanine--D-glutamate ligase: murD (A8F97_22595).
N-Acetyl-D-glutamate <=> N-Acetyl-L-glutamate (R13097, EC 5.1.1.25). Catalysed by L-Ala-D/L-Glu epimerase / N-acetyl-D-glutamate racemase: A8F97_11845, A8F97_19460.
L-Glutamate <=> D-Glutamate (R00260, EC 5.1.1.3). Catalysed by glutamate racemase: A8F97_17425.
L-Serine <=> D-Serine (R00589, EC 5.1.1.10). Catalysed by amino-acid racemase: A8F97_02850.
L-Ornithine <=> D-Ornithine (R00672, EC 5.1.1.10). Catalysed by amino-acid racemase: A8F97_02850.
D-Phenylalanine => Phenylpyruvate. D-Phenylalanine + H2O + Quinone <=> Phenylpyruvate + Ammonia + Hydroquinone (R01374, EC 1.4.5.1). Catalysed by D-amino-acid dehydrogenase: A8F97_07365.
D-Phenylalanine <=> Phenylpyruvate. D-Phenylalanine + 2-Oxoglutarate <=> Phenylpyruvate + D-Glutamate (R01582, EC 2.6.1.21). Catalysed by D-alanine transaminase: A8F97_11850.
L-Cysteine <=> D-Cysteine (R00903, EC 5.1.1.10). Catalysed by amino-acid racemase: A8F97_02850.
LL-2,6-Diaminoheptanedioate <=> meso-2,6-Diaminoheptanedioate (R02735, EC 5.1.1.7). Catalysed by diaminopimelate epimerase: A8F97_20670.
meso-2,6-Diaminoheptanedioate => L-Lysine. meso-2,6-Diaminoheptanedioate <=> L-Lysine + CO2 (R00451, EC 4.1.1.20). Catalysed by diaminopimelate decarboxylase: A8F97_00520.
L-Lysine <=> D-Lysine (R00460, EC 5.1.1.10). Catalysed by amino-acid racemase: A8F97_02850.
D-Lysine => 6-Amino-2-oxohexanoate. D-Lysine + 2-Oxo acid <=> 6-Amino-2-oxohexanoate + D-Amino acid (R02851, EC 2.6.1.21). Catalysed by D-alanine transaminase: A8F97_11850.

## Compounds on the reference map, across all species
Pyruvate; L-Glutamate; 2-Oxoglutarate; Oxaloacetate; Glycine; L-Alanine; L-Lysine; L-Aspartate; L-Arginine; L-Glutamine; L-Serine; L-Methionine; L-Ornithine; L-Phenylalanine; Acetaldehyde; L-Cysteine; D-Alanine; Putrescine; L-Histidine; L-Proline; Phenylpyruvate; L-Threonine; D-Glutamate; D-Aspartate; 5-Aminopentanoate; 2,5-Dioxopentanoate; D-Ornithine; N-Acetyl-L-glutamate; LL-2,6-Diaminoheptanedioate; meso-2,6-Diaminoheptanedioate; UDP-N-acetylmuramoyl-L-alanyl-D-glutamate; D-Lysine; D-Serine; D-Proline; D-Arginine; D-Cysteine; D-Glutamine; D-Threonine; D-Methionine; D-Alanyl-D-alanine; 5-Amino-2-oxopentanoic acid; Hydroxyproline; 4-Methylthio-2-oxobutanoic acid; Bacitracin; Cadaverine; D-Lombricine; 5-Oxo-D-proline; D-Phenylalanine; N-Phospho-D-lombricine; 6-Amino-2-oxohexanoate; 2-Amino-4-oxopentanoic acid; cis-4-Hydroxy-D-proline; 1-Pyrroline-2-carboxylate; 5-Guanidino-2-oxopentanoate; 5-D-Glutamyl-D-glutamyl-peptide; (2R,4S)-2,4-Diaminopentanoate; O-D-Alanyl-poly(ribitol phosphate); 1-Pyrroline-4-hydroxy-2-carboxylate; D-Alanyl-alanyl-poly(glycerolphosphate); (2R,5S)-2,5-Diaminohexanoate; N-Acetyl-D-phenylalanine; 2-Amino-5-oxohexanoate; Linatine; 2-Oxo-4-hydroxy-5-aminovalerate; Pyrrole-2-carboxylate; D-Histidine; Staphylopine; (2S)-2-Amino-4-{[(1R)-1-carboxy-2-(1H-imidazol-4-yl)ethyl]amino}butanoate; N-Acetyl-D-glutamate

## Related pathways
Glycolysis / Gluconeogenesis; Citrate cycle (TCA cycle); Alanine, aspartate and glutamate metabolism; Glycine, serine and threonine metabolism; Cysteine and methionine metabolism; Lysine biosynthesis; Lysine degradation; Arginine and proline metabolism; Histidine metabolism; Phenylalanine metabolism; Peptidoglycan biosynthesis; Pyruvate metabolism
